Organism: Phyllostachys edulis
Source: MapMan bin assignment (PLAZA 5.0)

Genes assigned to this bin (1):
- PH02Gene43926

MapMan bin: Lipid metabolism > lipid degradation > fatty acid degradation > glyoxylate cycle > isocitrate lyase
Identifier: 5.7.3.6.3
Parent bin: Lipid metabolism > lipid degradation > fatty acid degradation > glyoxylate cycle
